Organism: Candidatus Brocadia sapporoensis. Proteins placed by automatic annotation (unreviewed entries).

Sub-pathway: UDP-alpha-D-glucuronate from UDP-alpha-D-glucose
Step 1 of 1: UDP-glucose 6-dehydrogenase (EC 1.1.1.22). Genes: BIY37_01745 (A0A1V6M303)
  UDP-alpha-D-glucose + 2 NAD(+) + H2O = UDP-alpha-D-glucuronate + 2 NADH + 3 H(+) [RHEA:23596]

Pathway: UDP-alpha-D-glucuronate biosynthesis (nucleotide-sugar biosynthesis) in Candidatus Brocadia sapporoensis.
